L-cysteine biosynthesis in Corallococcus llansteffanensis

Class: Amino-acid biosynthesis. Proteins placed by automatic annotation (unreviewed entries).

Sub-pathway: L-cysteine from L-serine
Step 2 of 2: cysteine synthase (EC 2.5.1.47). Genes: cysK (D7V93_09515, A0A3A8QDJ7)
  O-acetyl-L-serine + hydrogen sulfide = L-cysteine + acetate [RHEA:14829]
